Glycerophospholipid metabolism - Candidatus Xiphinematobacter sp. Idaho Grape
KEGG pathway xii00564
Organism: Candidatus Xiphinematobacter sp. Idaho Grape (Prokaryotes > Bacteria > Verrucomicrobiota > Xiphinematobacter)
The steps and any description are KEGG's general ones. This genome's genes are matched to them by orthology.
Class: Metabolism > Lipid metabolism

Reactions:
  Phosphatidate => CDP-diacylglycerol. CTP + Phosphatidate <=> Diphosphate + CDP-diacylglycerol (R01799, EC 2.7.7.41). Catalysed by phosphatidate cytidylyltransferase: cdsA (AMD24_00150).
  sn-Glycerol 3-phosphate <=> Glycerone phosphate. sn-Glycerol 3-phosphate + NAD+ <=> Glycerone phosphate + NADH + H+ (R00842, EC 1.1.1.94). Catalysed by glycerol-3-phosphate dehydrogenase (NAD(P)+): gpsA (AMD24_00807).
  1-Acyl-sn-glycerol 3-phosphate => Phosphatidate. Phosphatidate + CoA <=> 1-Acyl-sn-glycerol 3-phosphate + Acyl-CoA (R02241, EC 2.3.1.51). Catalysed by 1-acyl-sn-glycerol-3-phosphate acyltransferase: plsC (AMD24_00400).
  sn-Glycerol 3-phosphate <=> Glycerone phosphate. sn-Glycerol 3-phosphate + NADP+ <=> Glycerone phosphate + NADPH + H+ (R00844, EC 1.1.1.94). Catalysed by glycerol-3-phosphate dehydrogenase (NAD(P)+): gpsA.
  sn-Glycerol 3-phosphate => 1-Acyl-sn-glycerol 3-phosphate. Acyl phosphate + sn-Glycerol 3-phosphate <=> 1-Acyl-sn-glycerol 3-phosphate + Orthophosphate (R12241, EC 2.3.1.275). Catalysed by acyl phosphate:glycerol-3-phosphate acyltransferase: plsY (AMD24_00806).
  CDP-diacylglycerol => Phosphatidylglycerophosphate. CDP-diacylglycerol + sn-Glycerol 3-phosphate <=> CMP + Phosphatidylglycerophosphate (R01801, EC 2.7.8.5). Catalysed by CDP-diacylglycerol---glycerol-3-phosphate 3-phosphatidyltransferase: pgsA (AMD24_00005).
  CDP-diacylglycerol + Phosphatidylglycerol => Cardiolipin. Phosphatidylglycerol + CDP-diacylglycerol <=> Cardiolipin + CMP (R02030, EC 2.7.8.41). Catalysed by cardiolipin synthase (CMP-forming): pgsA2 (AMD24_00688).
